# Cytoskeleton organisation > actin and tubulin folding > Prefoldin co-chaperone complex

Organism: Cucumis sativus
Source: MapMan bin assignment (MapMan store resource 536)

Cytoskeleton organisation > actin and tubulin folding > Prefoldin co-chaperone complex > component PFD1 (1):
csav3_2g009230

Cytoskeleton organisation > actin and tubulin folding > Prefoldin co-chaperone complex > component PFD2 (1):
- csav3_5g038350

Cytoskeleton organisation > actin and tubulin folding > Prefoldin co-chaperone complex > component PFD3 (1):
- csav3_3g015280

Cytoskeleton organisation > actin and tubulin folding > Prefoldin co-chaperone complex > component PFD4 (1):
csav3_2g004010

Cytoskeleton organisation > actin and tubulin folding > Prefoldin co-chaperone complex > component PFD5 (1):
- csav3_5g020730

Cytoskeleton organisation > actin and tubulin folding > Prefoldin co-chaperone complex > component PFD6 (1):
- csav3_1g032650

Identifier: 20.3.2
Parent bin: Cytoskeleton organisation > actin and tubulin folding
Child terms with annotated genes: Cytoskeleton organisation > actin and tubulin folding > Prefoldin co-chaperone complex > component PFD1 (1); Cytoskeleton organisation > actin and tubulin folding > Prefoldin co-chaperone complex > component PFD2 (1); Cytoskeleton organisation > actin and tubulin folding > Prefoldin co-chaperone complex > component PFD3 (1); Cytoskeleton organisation > actin and tubulin folding > Prefoldin co-chaperone complex > component PFD4 (1); Cytoskeleton organisation > actin and tubulin folding > Prefoldin co-chaperone complex > component PFD5 (1); Cytoskeleton organisation > actin and tubulin folding > Prefoldin co-chaperone complex > component PFD6 (1)
